Protein homeostasis > ubiquitin-proteasome system > membrane-associated protein degradation > ER-associated protein degradation (ERAD) > delivery to proteasome > ubiquitin-proteasome shuttle factor (RAD23)
Chenopodium quinoa, MapMan bin assignment (MapMan store resource 546)

Identifier: 19.2.4.2.4.1
Parent bin: Protein homeostasis > ubiquitin-proteasome system > membrane-associated protein degradation > ER-associated protein degradation (ERAD) > delivery to proteasome

Genes assigned to this bin (6):
aur62008982-ra aur62002881-ra aur62002627-ra aur62030041-ra aur62023321-ra aur62035244-ra
